Protein translocation > chloroplast > inner envelope TIC translocation system > TOC-TIC interconnecting protein (Tic236)
Asparagus officinalis, MapMan bin assignment (PLAZA 5.0)

Identifier: 23.1.3.7
Parent bin: Protein translocation > chloroplast > inner envelope TIC translocation system

Genes assigned to this bin (1):
- evm.TU.AsparagusV1_10.1917.V1.1
